Acarbose and validamycin biosynthesis - Granulicella tundricola
KEGG pathway acm00525
Organism: Granulicella tundricola (Prokaryotes > Bacteria > Acidobacteriota > Granulicella)
Genes are placed on KEGG's reference pathway by orthology. The organism may not use every step.
Class: Metabolism > Biosynthesis of other secondary metabolites

Reactions
* D-Glucose 1-phosphate => dTDP-glucose. dTTP + D-Glucose 1-phosphate <=> Diphosphate + dTDP-glucose (R02328, EC 2.7.7.24). Catalysed by glucose-1-phosphate thymidylyltransferase: AciX9_4562, AciX9_0280.
* dTDP-glucose => dTDP-4-oxo-6-deoxy-D-glucose. dTDP-glucose <=> dTDP-4-oxo-6-deoxy-D-glucose + H2O (R06513, EC 4.2.1.46). Catalysed by dTDP-glucose 4,6-dehydratase: AciX9_0279, AciX9_1346, AciX9_4563.
